One subsystem of EMBL GEMs Sporosarcina newyorkensis 2681, a genome-scale metabolic model of Sporosarcina newyorkensis 2681: 14 reactions and 17 genes.
The model file names no subsystems; reactions are grouped by the subsystem or pathway that their identifiers have in BiGG, VMH, KEGG or MetaCyc, so a group may be only a fragment of its pathway.

- Coenzyme A + S Succinyldihydrolipoamide -> Succinyl-CoA + Dihydrolipoamide in the cytosol. Oxoglutarate dehydrogenase (dihydrolipoamide S-succinyltransferase) (EC 2.3.1.61), encoded by WP_009496631.1.
- ATP + Coenzyme A + Succinate <-> ADP + Phosphate + Succinyl-CoA in the cytosol. Succinyl-CoA synthetase (ADP-forming) (EC 6.2.1.5), encoded by WP_009765524.1 and WP_040758250.1.
- Fumarate + H2O <-> L-Malate in the cytosol. Fumarase (EC 4.2.1.2), encoded by WP_009498465.1 or WP_009766441.1.
- L-Malate + Nicotinamide adenine dinucleotide <-> H+ + Nicotinamide adenine dinucleotide - reduced + Oxaloacetate in the cytosol. Malate dehydrogenase (EC 1.1.1.37), encoded by WP_009497660.1.
- Acetyl-CoA + H2O + Oxaloacetate -> Citrate + Coenzyme A + H+ in the cytosol. Citrate synthase (EC 2.3.3.3), encoded by WP_040759263.1.
- Citrate <-> Isocitrate in the cytosol. Aconitase (EC 4.2.1.3), encoded by WP_040758102.1.
- Cis-Aconitate + H2O <-> Isocitrate in the cytosol. Aconitase (half-reaction B, Isocitrate hydro-lyase) (EC 4.2.1.3), encoded by WP_009497529.1.
- Isocitrate + Nicotinamide adenine dinucleotide phosphate <-> 2-Oxoglutarate + CO2 + Nicotinamide adenine dinucleotide phosphate - reduced in the cytosol. Isocitrate dehydrogenase (NADP) (EC 1.1.1.42), encoded by WP_009497661.1.
- 2-Oxoglutarate + Coenzyme A + Nicotinamide adenine dinucleotide -> CO2 + Nicotinamide adenine dinucleotide - reduced + Succinyl-CoA in the cytosol. 2-Oxogluterate dehydrogenase (EC 2.3.1.61), encoded by WP_009496630.1 and WP_009496631.1 and WP_009765651.1.
- 2-Oxoglutarate + H+ -> CO2 + Succinic semialdehyde in the cytosol. 2 oxoglutarate decarboxylase (EC 4.1.1.71), encoded by WP_009497989.1.
- Citrate <-> Cis-Aconitate + H2O in the cytosol. Aconitase (half-reaction A, Citrate hydro-lyase) (EC 4.2.1.3), encoded by WP_009497529.1.
- L-Malate + Ubiquinone-8 -> Oxaloacetate + Ubiquinol-8 in the cytosol. Malate dehydrogenase (ubiquinone 8 as acceptor), encoded by WP_009499287.1.
- L-Malate + Menaquinone 8 -> Menaquinol 8 + Oxaloacetate in the cytosol. Malate dehydrogenase (menaquinone 8 as acceptor), encoded by WP_009499287.1.
- Flavin adenine dinucleotide reduced + Fumarate -> Flavin adenine dinucleotide oxidized + Succinate in the cytosol. Succinate dehydrogenase (EC 1.3.5.1), encoded by WP_009497574.1 and WP_009497575.1 and WP_040759230.1.

Genes: WP_040758102.1, WP_009497529.1, WP_009496631.1, WP_009496630.1, WP_009765651.1, WP_040759263.1, WP_009498465.1, WP_009766441.1, WP_009497661.1, WP_009497660.1, WP_009499287.1, WP_009497989.1, WP_009497574.1, WP_009497575.1, WP_040759230.1, WP_009765524.1, WP_040758250.1

Subsystem: Citric Acid Cycle